Organism: Linum usitatissimum
Source: FlaxCyc enzyme list, placed on PMN pathways by enzyme name (computationally predicted pathway/genome database)

Reaction steps:
1. S-methyl-5'-thioadenosine + H2O => 5-(methylsulfanyl)-D-ribose + adenine (EC 3.2.2.9, 3.2.2.16)
   enzyme: 5'-methylthioadenosine nucleosidase, encoded by LUS10042387.G, LUS10026287.G
2. ATP + 5-(methylsulfanyl)-D-ribose => H+ + ADP + S-methyl-5-thio-α-D-ribose 1-phosphate (EC 2.7.1.100)
   enzyme: MTR kinase, encoded by LUS10027857.G, LUS10027858.G, LUS10002806.G

Genes (5): LUS10042387.G, LUS10026287.G, LUS10027857.G, LUS10027858.G, LUS10002806.G

The pathway described above is: S-methyl-5'-thioadenosine degradation I

Identifier: PWY-6754
Pathway class: S-methyl-5'-thioadenosine Degradation
Part of: L-methionine salvage cycle I (bacteria and plants); L-methionine salvage cycle II (plants)
Linked pathways: S-methyl-5'-thioadenosine -> spermine biosynthesis -> spermidine biosynthesis I
Evidence in the reference record: experimental
References: PMID 15557090

Summary (from the reference record of this pathway):
General Background S-methyl-5'-thioadenosine (MTA) is a side product in the biosynthesis of several important compounds. An important case is polyamine synthesis, where L-methionine is consumed through the utilization of S-adenosyl-L-methionine (SAM) in a reaction that releases MTA (see the pathway superpathway of polyamine biosynthesis II). MTA is a strong inhibitor of polyamine biosynthesis and transmethylation reactions, and its concentration needs to be tightly regulated. Another example is found in the pathogen Pseudomonas aeruginosa, where MTA is a by product in the synthesis of the autoinducer compounds PAI-1 and PAI-2 (see autoinducer AI-1 biosynthesis). To ensure that the pathways that produce MTA as a byproduct are not blocked, the organism must remove this compound. The most common way of achieving it is through the methionine salvage pathway, in which MTA is recycled through a series of reactions back to AMP and L-methionine. While the methionine salvage pathway is widely conserved, its initial steps, converting MTA to S-methyl-5-thio-α-D-ribose 1-phosphate, differ among microorganisms and plants (such as the bacteria Klebsiella pneumoniae [PMID 8694776] and Bacillus subtilis [PMID 12022921]), protozoans (such as Giardia intestinalis and Plasmodium falciparum [PMID 2854458]) and mammalian cells. The different routes employed by these organisms are described in the different pathways under S-methyl-5'-thioadenosine Degradation. About This Pathway This pathway is found mostly in bacteria and plants. In it MTA is degraded to S-methyl-5-thio-α-D-ribose 1-phosphate (MTRP) in two steps; MTA is initially cleaved to adenine and S-methyl-5-thio-D-ribose (MTR) by 5'-methylthioadenosine nucleosidase, followed by phosphorylation of MTR to MTRP by 5'-methylthioribose kinase.
